# Histidine metabolism - Aedes aegypti (yellow fever mosquito)
KEGG pathway aag00340
Organism: Aedes aegypti (yellow fever mosquito) (Eukaryotes > Animals > Insects > Diptera)
Genes are placed on KEGG's reference pathway by orthology. The organism may not use every step.
Class: Metabolism > Amino acid metabolism

Reactions:
- Imidazole-4-acetaldehyde => Imidazole-4-acetate. Imidazole-4-acetaldehyde + NAD+ + H2O <=> Imidazole-4-acetate + NADH + H+ (R04065, EC 1.2.1.3). Catalysed by aldehyde dehydrogenase (NAD+): 5563729, Aldh (5571397), 5572673, 5575933; aldehyde dehydrogenase family 7 member A1: 110678056, 5575285.
- Carnosine => L-Histidine. Carnosine + H2O <=> beta-Alanine + L-Histidine (R01166, EC 3.4.13.18). Catalysed by cytosolic nonspecific dipeptidase: Cndp2 (5571265).
- L-Histidine => Histamine. L-Histidine <=> Histamine + CO2 (R01167, EC 4.1.1.22). Catalysed by histidine decarboxylase: Hdc (5564807).
- N-Methylhistamine => Methylimidazole acetaldehyde. N-Methylhistamine + H2O + Oxygen <=> Methylimidazole acetaldehyde + Ammonia + Hydrogen peroxide (R04674, EC 1.4.3.4). Catalysed by monoamine oxidase: shps (5563688).
- Methylimidazole acetaldehyde => Methylimidazoleacetic acid. Methylimidazole acetaldehyde + NAD+ + H2O <=> Methylimidazoleacetic acid + NADH + H+ (R04996, EC 1.2.1.5). Catalysed by aldehyde dehydrogenase (NAD(P)+): Aldh-III (5575931).
- Carnosine => beta-Alanyl-N(pi)-methyl-L-histidine. S-Adenosyl-L-methionine + Carnosine <=> S-Adenosyl-L-homocysteine + beta-Alanyl-N(pi)-methyl-L-histidine (R02144, EC 2.1.1.22). Catalysed by carnosine N-methyltransferase: 110680789, 5571756.
